One subsystem of Path2Models BMID000000142229, a genome-scale metabolic model of Marinobacter sp. BSs20148: 25 reactions and 37 genes.
The model assigns no subsystems; reactions are grouped by the KEGG pathway of their KEGG reaction, so a group may be only a fragment of its pathway. Arrows are two-way because the pipeline did not curate directions.

reaction | equation | compartment | EC | gene rule | PMID
oxalosuccinate carboxy-lyase (2-oxoglutarate-forming) | H(+) + oxalatosuccinate(3-) <-> CO(2) + 2-oxoglutarate | intracellular | 1.1.1.41, 1.1.1.42, 4.1.1.- | MRBBS_0106 | -
R00621 | 2 H(+) + 2-oxoglutarate + Thiamine diphosphate <-> CO(2) + 3-Carboxy-1-hydroxypropyl-ThPP | intracellular | 1.2.4.2 | MRBBS_1708 or MRBBS_1709 or MRBBS_1710 or MRBBS_3515 | -
R03316 | [Dihydrolipoyllysine-residue succinyltransferase] S-succinyldihydrolipoyllysine + Thiamine diphosphate <-> 3-Carboxy-1-hydroxypropyl-ThPP + Enzyme N6-(lipoyl)lysine | intracellular | 1.2.4.2 | MRBBS_1708 or MRBBS_1709 or MRBBS_1710 or MRBBS_3515 | -
R03270 | H(+) + [Dihydrolipoyllysine-residue acetyltransferase] S-acetyldihydrolipoyllysine + Thiamine diphosphate <-> 2-Hydroxyethyl-ThPP + Enzyme N6-(lipoyl)lysine | intracellular | 1.2.4.1 | MRBBS_3317 or MRBBS_1710 or MRBBS_3316 or MRBBS_3515 | -
pyruvate:thiamin diphosphate acetaldehydetransferase (decarboxylating) | H(+) + H(+) + pyruvate + Thiamine diphosphate <-> CO(2) + 2-Hydroxyethyl-ThPP | intracellular | 1.2.4.1, 2.2.1.6, 4.1.1.1 | MRBBS_3317 or MRBBS_0150 or MRBBS_0742 or MRBBS_0743 or MRBBS_1277 or MRBBS_2572 or MRBBS_2573 or MRBBS_3125 or MRBBS_3403 or MRBBS_1710 or MRBBS_3316 or MRBBS_3515 | -
ATP:oxaloacetate carboxy-lyase (transphosphorylating;phosphoenolpyruvate-forming) | CO(2) + ADP + phosphoenolpyruvate <-> ATP + oxaloacetate | intracellular | 4.1.1.49 | MRBBS_3671 or MRBBS_2642 | -
acetyl-CoA:oxaloacetate C-acetyltransferase (thioester-hydrolysing) | H2O + acetyl-CoA(4-) + oxaloacetate <-> H(+) + CoA + citrate | intracellular | 2.3.3.1, 2.3.3.3, 4.1.3.7 | MRBBS_1703 | -
citrate hydro-lyase (cis-aconitate-forming) | H2O + cis-aconitate(3-) <-> citrate | intracellular | 4.2.1.3, 4.2.1.4 | MRBBS_1923 or MRBBS_2223 or MRBBS_2454 or MRBBS_3639 | -
acetyl-CoA:oxaloacetate C-acetyltransferase [(pro-S)-carboxymethyl-forming, ADP-phosphorylating] | CoA + citrate + ATP <-> acetyl-CoA(4-) + oxaloacetate + ADP + phosphate | intracellular | 2.3.3.8, 4.1.3.6 | MRBBS_1703 | -
acetyl-CoA:enzyme N6-(dihydrolipoyl)lysine S-acetyltransferase | dihydrolipoylprotein + acetyl-CoA(4-) <-> CoA + [Dihydrolipoyllysine-residue acetyltransferase] S-acetyldihydrolipoyllysine | intracellular | 2.3.1.12 | MRBBS_3316 or MRBBS_1710 or MRBBS_3317 or MRBBS_3515 | -
pyruvate:ferredoxin 2-oxidoreductase (CoA-acetylating) | H(+) + CO(2) + reduced ferredoxin + acetyl-CoA(4-) <-> CoA + oxidized ferredoxin + pyruvate | intracellular | 1.2.7.-, 1.2.7.1 | MRBBS_1710 or MRBBS_3316 or MRBBS_3317 or MRBBS_3515 | -
2-oxoglutarate:ferredoxin oxidoreductase (decarboxylating) | 2 H(+) + CO(2) + 2 reduced ferredoxin + succinyl-CoA(5-) <-> CoA + 2 oxidized ferredoxin + 2-oxoglutarate | intracellular | 1.2.7.3 | MRBBS_1708 or MRBBS_1709 or MRBBS_1710 or MRBBS_3515 | -
Isocitrate:NAD+ oxidoreductase (decarboxylating) | NAD(+) + isocitrate(3-) <-> NADH(2-) + CO(2) + 2-oxoglutarate | intracellular | 1.1.1.286, 1.1.1.41 | MRBBS_0106 | -
GTP:oxaloacetate carboxy-lyase (adding GTP;phosphoenolpyruvate-forming) | H(+) + oxaloacetate + GTP <-> CO(2) + GDP(2-) + phosphoenolpyruvate | intracellular | 4.1.1.32 | MRBBS_2642 or MRBBS_3671 | -
ITP:oxaloacetate carboxy-lyase (adding ITP; phosphoenolpyruvate-forming) | H(+) + CO(2) + phosphoenolpyruvate + IDP <-> ITP(3-) + oxaloacetate | intracellular | 4.1.1.32, 4.1.1.49 | MRBBS_2642 or MRBBS_3671 | -
Succinate:CoA ligase (IDP-forming) | H(+) + phosphate + IDP + succinyl-CoA(5-) <-> CoA + succinate(2-) + ITP(3-) | intracellular | 6.2.1.4 | MRBBS_1711 or MRBBS_1712 | -
Succinate:CoA ligase (ADP-forming) | ADP + phosphate + succinyl-CoA(5-) <-> CoA + succinate(2-) + ATP | intracellular | 6.2.1.4, 6.2.1.5 | MRBBS_1711 or MRBBS_1712 | -
Succinate:CoA ligase (GDP-forming) | H(+) + CoA + succinate(2-) + GTP <-> GDP(2-) + phosphate + succinyl-CoA(5-) | intracellular | 6.2.1.4 | MRBBS_1711 or MRBBS_1712 | -
succinyl-CoA:enzyme N6-(dihydrolipoyl)lysine S-succinyltransferase | dihydrolipoylprotein + succinyl-CoA(5-) <-> CoA + [Dihydrolipoyllysine-residue succinyltransferase] S-succinyldihydrolipoyllysine | intracellular | 2.3.1.61 | MRBBS_1709 or MRBBS_1708 or MRBBS_1710 or MRBBS_3515 | -
Succinate:ubiquinone oxidoreductase | succinate(2-) + Ubiquinone <-> Ubiquinol + fumarate(2-) | intracellular | 1.3.5.1 | MRBBS_1704 or MRBBS_1705 or MRBBS_1706 or MRBBS_1707 | -
(S)-malate hydro-lyase (fumarate-forming) | H2O + fumarate(2-) <-> (S)-malate | intracellular | 4.2.1.2 | MRBBS_1133 or MRBBS_3453 | -
Pyruvate:carbon-dioxide ligase (ADP-forming) | pyruvate + ATP + bicarbonate <-> H(+) + oxaloacetate + ADP + phosphate | intracellular | 6.4.1.1 | MRBBS_2715 or MRBBS_1499 or MRBBS_1500 or MRBBS_1501 | -
enzyme N6-(dihydrolipoyl)lysine:NAD+ oxidoreductase | H(+) + NADH(2-) + Enzyme N6-(lipoyl)lysine <-> dihydrolipoylprotein + NAD(+) | intracellular | 1.8.1.4 | MRBBS_1710 or MRBBS_3515 or MRBBS_1708 or MRBBS_1709 or MRBBS_2856 or MRBBS_2857 or MRBBS_2858 or MRBBS_3316 or MRBBS_3317 | -
Isocitrate:NADP+ oxidoreductase | H(+) + oxalatosuccinate(3-) + NADPH <-> NADP(+) + isocitrate(3-) | intracellular | 1.1.1.42 | MRBBS_0106 | -
isocitrate hydro-lyase (cis-aconitate-forming) | H2O + cis-aconitate(3-) <-> isocitrate(3-) | intracellular | 4.2.1.3 | MRBBS_1923 or MRBBS_2223 or MRBBS_2454 or MRBBS_3639 | -

Genes: MRBBS_3317, MRBBS_0150, MRBBS_0742, MRBBS_0743, MRBBS_1277, MRBBS_2572, MRBBS_2573, MRBBS_3125, MRBBS_3403, MRBBS_1710, MRBBS_3316, MRBBS_3515, MRBBS_1708, MRBBS_1709, MRBBS_2856, MRBBS_2857, MRBBS_2858, MRBBS_3671, MRBBS_2642, MRBBS_1711, MRBBS_1712, MRBBS_0106, MRBBS_1133, MRBBS_3453, MRBBS_1923, MRBBS_2223, MRBBS_2454, MRBBS_3639, MRBBS_1703, MRBBS_2715, MRBBS_1499, MRBBS_1500, MRBBS_1501, MRBBS_1704, MRBBS_1705, MRBBS_1706, MRBBS_1707

Subsystem: Citrate cycle (TCA cycle)